Guanine degradation in Penicillium expansum

Class: Purine metabolism. Proteins placed by automatic annotation (unreviewed entries).

Sub-pathway: xanthine from guanine
Step 1 of 1: guanine deaminase (EC 3.5.4.3). Genes: PEX2_064980 (A0A0A2KI88)
  guanine + H2O + H(+) = xanthine + NH4(+) [RHEA:14665]
